Arginine biosynthesis in Flavivirga eckloniae ECD14

Genome GCF_002886045.1 (Bacteroidota); 11 of 12 orthologous groups present.

- ArgA, N-acetylglutamate synthase (COG1246; EC 2.3.1.1): C1H87_RS01900 (WP_102754197.1, 250 aa), C1H87_RS03560 (WP_102754501.1, 163 aa), C1H87_RS12420 (WP_102756122.1, 155 aa), C1H87_RS16145 (WP_102756807.1, 133 aa), C1H87_RS22190 (WP_102757922.1, 245 aa), C1H87_RS23700 (WP_158655344.1, 316 aa)
  L-glutamate + acetyl-CoA = N-acetyl-L-glutamate + CoA + H(+)
- ArgB, N-acetylglutamate kinase (COG0548; EC 2.7.2.8): C1H87_RS15565 (WP_102756696.1, 258 aa)
  N-acetyl-L-glutamate + ATP = N-acetyl-L-glutamyl 5-phosphate + ADP
- ArgC, N-acetyl-gamma-glutamylphosphate reductase (COG0002; EC 1.2.1.38): C1H87_RS15535 (WP_102756690.1, 327 aa)
  N-acetyl-L-glutamate 5-semialdehyde + phosphate + NADP(+) = N-acetyl-L-glutamyl 5-phosphate + NADPH + H(+)
- ArgD, Acetylornithine aminotransferase (COG0160; EC 2.6.1.11): C1H87_RS18325 (WP_102757208.1, 459 aa)
  N(2)-acetyl-L-ornithine + 2-oxoglutarate = N-acetyl-L-glutamate 5-semialdehyde + L-glutamate
- ArgD, Acetylornithine aminotransferase (COG4992; EC 2.6.1.11;EC 2.6.1.17): C1H87_RS04725 (WP_102754712.1, 392 aa), C1H87_RS15545 (WP_102756692.1, 381 aa), C1H87_RS21440 (WP_102757781.1, 414 aa)
  N(2)-acetyl-L-ornithine + 2-oxoglutarate = N-acetyl-L-glutamate 5-semialdehyde + L-glutamate; N-succinyl-(2S,6S)-2,6-diaminopimelate + 2-oxoglutarate = (S)-2-succinylamino-6-oxoheptanedioate + L-glutamate
- ArgE, Acetylornithine deacetylase (COG0624; EC 3.5.1.16): C1H87_RS15570 (WP_102756697.1, 355 aa), C1H87_RS16190 (WP_102756816.1, 462 aa), C1H87_RS18645 (WP_102757267.1, 432 aa)
  N(2)-acetyl-L-ornithine + H2O = L-ornithine + acetate
- CarA, Carbamoylphosphate synthase small subunit (COG0505; EC 6.3.5.5): C1H87_RS17320 (WP_102757019.1, 367 aa)
  hydrogencarbonate + L-glutamine + 2 ATP + H2O = carbamoyl phosphate + L-glutamate + 2 ADP + phosphate + 2 H(+)
- CarB, Carbamoylphosphate synthase large subunit (COG0458; EC 6.3.5.5): C1H87_RS00320 (WP_102753901.1, 321 aa), C1H87_RS19720 (WP_102757463.1, 951 aa)
  hydrogencarbonate + L-glutamine + 2 ATP + H2O = carbamoyl phosphate + L-glutamate + 2 ADP + phosphate + 2 H(+)
- ArgF, Ornithine carbamoyltransferase (COG0078; EC 2.1.3.3): C1H87_RS15560 (WP_102756695.1, 312 aa)
  carbamoyl phosphate + L-ornithine = L-citrulline + phosphate + H(+)
- ArgG, Argininosuccinate synthase (COG0137; EC 6.3.4.5): C1H87_RS15530 (WP_102756689.1, 392 aa)
  L-citrulline + L-aspartate + ATP = 2-(N(omega)-L-arginino)succinate + AMP + diphosphate + H(+)
- ArgH, Argininosuccinate lyase (COG0165; EC 4.3.2.1): C1H87_RS15575 (WP_102756698.1, 424 aa)
  2-(N(omega)-L-arginino)succinate = fumarate + L-arginine
Not found in this genome: ArgJ (COG1364)
